Organism: Parabacteroides sp. D13
Category: Metabolite Pathway / Metabolic
Propagated by homology from SMP0000942

## Summary
The sulfur metabolism pathway starts in three possible ways. The first is the uptake of sulfate through an active transport reaction via a sulfate transport system containing an ATP-binding protein which hydrolyses ATP. Sulfate is converted by the sulfate adenylyltransferase enzymatic complex to adenosine phosphosulfate through the addition of adenine from a molecule of ATP, along with one phosphate group. Adenosine phosphosulfate is further converted to phoaphoadenosine phosphosulfate through an ATP hydrolysis and dehydrogenation reaction by the adenylyl-sulfate kinase. Phoaphoadenosine phosphosulfate is finally dehydrogenated and converted to sulfite by phosphoadenosine phosphosulfate reductase. This reaction requires magnesium, and adenosine 3',5'-diphosphate is the bi-product. A thioredoxin is also oxidized. Sulfite can also be produced from the dehydrogenation of cyanide along with the conversion of thiosulfate to thiocyanate by the thiosulfate sulfurtransferase enzymatic complex. Sulfite next undergoes a series of reactions that lead to the production of pyruvic acid, which is a precursor for pathways such as gluconeogenesis. The first reaction in this series is the conversion of sulfite to hydrogen sulfide through hygrogenation and the deoxygenation of sulfite to form a water molecule. The reaction is catalyzed by the sulfite reductase [NADPH] flavoprotein alpha and beta components. Siroheme, 4Fe-4S, flavin mononucleotide, and FAD function as cofactors or prosthetic groups. Hydrogen sulfide next undergoes dehydrogenation in a reversible reaction to form L-Cysteine and acetic acid, via the cysteine synthase complex and the coenzyme pyridoxal 5'-phosphate. L-Cysteine is dehydrogenated and converted to 2-aminoacrylic acid (a bronsted acid) and hydrogen sulfide(which may be reused) by a larger enzymatic complex composed of cysteine synthase A/B, protein malY, cystathionine-β-lyase, and tryptophanase, along with the coenzyme pyridoxal 5'-phosphate. 2-aminoacrylic acid isomerizes to 2-iminopropanoate, which along with a water molecule and a hydrogen ion is lastly converted to pyruvic acid and ammonium in a spontaneous fashion. The second possible initial starting point for sulfur metabolism is the import of taurine(an alternate sulfur source) into the cytoplasm via the taurine ABC transporter complex. Taurine, oxoglutaric acid, and oxygen are converted to sulfite by the alpha-ketoglutarate-dependent taurine dioxygenase. Carbon dioxide, succinic acid, and aminoacetaldehyde are bi-products of this reaction. Sulfite next enters pyruvic acid synthesis as already described. The third variant of sulfur metabolism starts with the import of an alkyl sulfate, in this case 1-butanesulfonate, into the cytoplasm via an aliphatic sulfonate ABC transporter complex which hydrolyses ATP. 1-butanesulfonate is dehydrogenated and along with oxygen is converted to sulfite and betaine aldehyde by the FMNH2-dependent alkanesulfonate monooxygenase enzyme. Water and flavin mononucleotide(which is used in a subsequent reaction as a prosthetic group) are also produced. Sulfite is next converted to pyruvic acid by the process already described.

## Proteins
Spermidine/putrescine import ATP-binding protein PotA; Sulfate adenylyltransferase subunit 2; Sulfate adenylyltransferase subunit 1; Adenylyl-sulfate kinase; Oxidoreductase; Beta-lactamase; Cysteine synthase; 3'(2'),5'-bisphosphate nucleotidase cysQ; L-rhamnose mutarotase; GDP-mannose 4,6-dehydratase; Pyruvate dehydrogenase

## Genes in the diagram
potA, cysD, HMPREF0619_02385, cysK, HMPREF0619_01251

## Compounds and other labels in the diagram
2-Aminoacrylic acid; 2-iminopropanoate; Acetic acid; Acetylhomoserine; Adenosine 3',5'-diphosphate; Adenosine diphosphate; Adenosine phosphosulfate; Adenosine triphosphate; Aminoacetaldehyde; Ammonium; Carbon dioxide; Cyanide; Disulfide ;  ethanesulfonate; Flavin Mononucleotide; FMNH2; Glycine; Hydrogen Ion; Hydrogen sulfide; L-Cysteine; Magnesium; NADP; NADPH; O-Acetylserine; oxidized thioredoxin ; Oxoglutaric acid; Oxygen; Phosphate; Phosphoadenosine phosphosulfate; Protein; Pyridine; Pyridoxal 5'-phosphate; Pyrophosphate; Pyruvic acid; reduced thioredoxin; Succinic acid; Sulfate; Sulfite; Taurine; Thiocyanate; Thiosulfate; Water; Betaine aldehyde

## Reactions among these elements
1. 2-Aminoacrylic acid => 2-iminopropanoate
2. 2-iminopropanoate + Water + Hydrogen Ion => Ammonium + Pyruvic acid
3. O-Acetylserine + Hydrogen sulfide => Hydrogen Ion + Acetic acid + L-Cysteine; catalysed by cysteine synthase
4. O-Acetylserine => Hydrogen Ion + Acetic acid + L-Cysteine; catalysed by cysteine synthase
5. Adenosine triphosphate + Adenosine phosphosulfate => Adenosine diphosphate + Phosphoadenosine phosphosulfate; catalysed by Adenylyl-sulfate kinase

Pathway: Sulfur Metabolism (Ethanesulfonate) (SMP0423243)